Organism: Kingella denitrificans ATCC 33394. Proteins placed by automatic annotation (unreviewed entries).

Member: D-alanine--D-alanine ligase (EC 6.3.2.4). Genes: ddlB (HMPREF9098_0657, F0EXU7)
  2 D-alanine + ATP = D-alanyl-D-alanine + ADP + phosphate + H(+) [RHEA:11224]
Member: UDP-N-acetylmuramate dehydrogenase (EC 1.3.1.98). Genes: murB (HMPREF9098_1876, F0F191)
  UDP-N-acetyl-alpha-D-muramate + NADP(+) = UDP-N-acetyl-3-O-(1-carboxyvinyl)-alpha-D-glucosamine + NADPH + H(+) [RHEA:12248]
Member: glutamate racemase (EC 5.1.1.3). Genes: murI (HMPREF9098_1017, F0EYT3)
  L-glutamate = D-glutamate [RHEA:12813]
Member: UDP-N-acetylmuramoyl-L-alanine--D-glutamate ligase (EC 6.3.2.9). Genes: murD (HMPREF9098_0012, F0EVX8)
  UDP-N-acetyl-alpha-D-muramoyl-L-alanine + D-glutamate + ATP = UDP-N-acetyl-alpha-D-muramoyl-L-alanyl-D-glutamate + ADP + phosphate + H(+) [RHEA:16429]
Member: UDP-N-acetylglucosamine 1-carboxyvinyltransferase (EC 2.5.1.7). Genes: murA (HMPREF9098_1874, F0F189)
  phosphoenolpyruvate + UDP-N-acetyl-alpha-D-glucosamine = UDP-N-acetyl-3-O-(1-carboxyvinyl)-alpha-D-glucosamine + phosphate [RHEA:18681]
Member: UDP-N-acetylmuramate--L-alanine ligase (EC 6.3.2.8). Genes: murC (HMPREF9098_0658, F0EXU8)
  UDP-N-acetyl-alpha-D-muramate + L-alanine + ATP = UDP-N-acetyl-alpha-D-muramoyl-L-alanine + ADP + phosphate + H(+) [RHEA:23372]
Member: UDP-N-acetylmuramoyl-L-alanyl-D-glutamate--2,6-diaminopimelate ligase (EC 6.3.2.13). Genes: murE (HMPREF9098_0006, F0EVX2)
  UDP-N-acetyl-alpha-D-muramoyl-L-alanyl-D-glutamate + meso-2,6-diaminopimelate + ATP = UDP-N-acetyl-alpha-D-muramoyl-L-alanyl-gamma-D-glutamyl-meso-2,6-diaminopimelate + ADP + phosphate + H(+) [RHEA:23676]
Member: peptidoglycan glycosyltransferase (EC 2.4.99.28). Genes: pbp1A (HMPREF9098_0087, F0EW53), mtgA (HMPREF9098_0157, F0EWC3), mrdB (HMPREF9098_2498, F0F313)
  [GlcNAc-(1->4)-Mur2Ac(oyl-L-Ala-gamma-D-Glu-L-Lys-D-Ala-D-Ala)](n)-di-trans,octa-cis-undecaprenyl diphosphate + beta-D-GlcNAc-(1->4)-Mur2Ac(oyl-L-Ala-gamma-D-Glu-L-Lys-D-Ala-D-Ala)-di-trans,octa-cis-undecaprenyl diphosphate = [GlcNAc-(1->4)-Mur2Ac(oyl-L-Ala-gamma-D-Glu-L-Lys-D-Ala-D-Ala)](n+1)-di-trans,octa-cis-undecaprenyl diphosphate + di-trans,octa-cis-undecaprenyl diphosphate + H(+) [RHEA:23708]
Member: UDP-N-acetylmuramoyl-tripeptide--D-alanyl-D-alanine ligase (EC 6.3.2.10). Genes: murF (HMPREF9098_0009, F0EVX5)
  D-alanyl-D-alanine + UDP-N-acetyl-alpha-D-muramoyl-L-alanyl-gamma-D-glutamyl-meso-2,6-diaminopimelate + ATP = UDP-N-acetyl-alpha-D-muramoyl-L-alanyl-gamma-D-glutamyl-meso-2,6-diaminopimeloyl-D-alanyl-D-alanine + ADP + phosphate + H(+) [RHEA:28374]
Member: phospho-N-acetylmuramoyl-pentapeptide-transferase (EC 2.7.8.13). Genes: mraY (HMPREF9098_0010, F0EVX6)
  UDP-N-acetyl-alpha-D-muramoyl-L-alanyl-gamma-D-glutamyl-meso-2,6-diaminopimeloyl-D-alanyl-D-alanine + di-trans,octa-cis-undecaprenyl phosphate = di-trans,octa-cis-undecaprenyl diphospho-N-acetyl-alpha-D-muramoyl-L-alanyl-D-glutamyl-meso-2,6-diaminopimeloyl-D-alanyl-D-alanine + UMP [RHEA:28386]
Member: undecaprenyldiphospho-muramoylpentapeptide beta-N-acetylglucosaminyltransferase (EC 2.4.1.227). Genes: murG (HMPREF9098_0015, F0EVY1)
  di-trans,octa-cis-undecaprenyl diphospho-N-acetyl-alpha-D-muramoyl-L-alanyl-D-glutamyl-meso-2,6-diaminopimeloyl-D-alanyl-D-alanine + UDP-N-acetyl-alpha-D-glucosamine = di-trans,octa-cis-undecaprenyl diphospho-[N-acetyl-alpha-D-glucosaminyl-(1->4)]-N-acetyl-alpha-D-muramoyl-L-alanyl-D-glutamyl-meso-2,6-diaminopimeloyl-D-alanyl-D-alanine + UDP + H(+) [RHEA:31227]
Other members. Genes: dacA (HMPREF9098_0160, F0EWC6), HMPREF9098_1765 (F0F0Y0), mviN (HMPREF9098_1838, F0F153), mrdA (HMPREF9098_2497, F0F312)

Pathway: peptidoglycan biosynthesis (cell wall biogenesis) in Kingella denitrificans ATCC 33394.
